Organism: Solanum tuberosum
Source: MapMan bin assignment (Mercator4 v7, UniTato)

Genes assigned to this bin (5):
Soltu.DM.01G009960, Soltu.DM.02G031540, Soltu.DM.04G000830, Soltu.DM.05G005350, Soltu.DM.05G005360

MapMan bin: RNA biosynthesis > DNA-binding transcriptional regulation > helix-turn-helix DNA-binding domain > MYB  transcription factor family > R2R3-MYB transcription factor family > subgroup-9 transcription factor
Identifier: 14.5.3.9.2.7
Parent bin: RNA biosynthesis > DNA-binding transcriptional regulation > helix-turn-helix DNA-binding domain > MYB  transcription factor family > R2R3-MYB transcription factor family
